Pathway: Terpenoid backbone biosynthesis - Shewanella mangrovisoli
KEGG pathway smay00900
Organism: Shewanella mangrovisoli (Prokaryotes > Bacteria > other Gammaproteobacteria > Shewanella)
The steps and any description are KEGG's general ones. This genome's genes are matched to them by orthology.
Class: Metabolism > Metabolism of terpenoids and polyketides

Terpenoids, also known as isoprenoids, are a large class of natural products consisting of isoprene (C5) units. There are two biosynthetic pathways, the mevalonate pathway and the non-mevalonate pathway or the MEP/DOXP pathway, for the terpenoid building blocks: isopentenyl diphosphate (IPP) and dimethylallyl diphosphate (DMAPP). The action of prenyltransferases then generates higher-order building blocks: geranyl diphosphate (GPP), farsenyl diphosphate (FPP), and geranylgeranyl diphosphate (GGPP), which are the precursors of monoterpenoids (C10), sesquiterpenoids (C15), and diterpenoids (C20), respectively. Condensation of these building blocks gives rise to the precursors of sterols (C30) and carotenoids (C40). The MEP/DOXP pathway is absent in higher animals and fungi, but in green plants the MEP/DOXP and mevalonate pathways co-exist in separate cellular compartments. The MEP/DOXP pathway, operating in the plastids, is responsible for the formation of essential oil monoterpenes and linalyl acetate, some sesquiterpenes, diterpenes, and carotenoids and phytol. The mevalonate pathway, operating in the cytosol, gives rise to triterpenes, sterols, and most sesquiterpenes.

C5 isoprenoid biosynthesis, non-mevalonate pathway (module M00096, partly present):
1) D-Glyceraldehyde 3-phosphate + Pyruvate <=> 1-Deoxy-D-xylulose 5-phosphate. Pyruvate + D-Glyceraldehyde 3-phosphate <=> 1-Deoxy-D-xylulose 5-phosphate + CO2 (R05636, EC 2.2.1.7). Catalysed by 1-deoxy-D-xylulose-5-phosphate synthase: dxs (K0H60_14620).
2) 1-Deoxy-D-xylulose 5-phosphate => 2-C-Methyl-D-erythritol 4-phosphate. 2-C-Methyl-D-erythritol 4-phosphate + NADP+ <=> 1-Deoxy-D-xylulose 5-phosphate + NADPH + H+ (R05688, EC 1.1.1.267). Catalysed by 1-deoxy-D-xylulose-5-phosphate reductoisomerase: ispC (K0H60_14145).
3) 2-C-Methyl-D-erythritol 4-phosphate => 4-(Cytidine 5'-diphospho)-2-C-methyl-D-erythritol. 2-C-Methyl-D-erythritol 4-phosphate + CTP <=> 4-(Cytidine 5'-diphospho)-2-C-methyl-D-erythritol + Diphosphate (R05633, EC 2.7.7.60). Catalysed by 2-C-methyl-D-erythritol 4-phosphate cytidylyltransferase: ispD (K0H60_05955).
4) 4-(Cytidine 5'-diphospho)-2-C-methyl-D-erythritol => 2-Phospho-4-(cytidine 5'-diphospho)-2-C-methyl-D-erythritol. 4-(Cytidine 5'-diphospho)-2-C-methyl-D-erythritol + ATP <=> 2-Phospho-4-(cytidine 5'-diphospho)-2-C-methyl-D-erythritol + ADP (R05634, EC 2.7.1.148). Catalysed by 4-diphosphocytidyl-2-C-methyl-D-erythritol kinase: ispE (K0H60_04120).
5) 2-Phospho-4-(cytidine 5'-diphospho)-2-C-methyl-D-erythritol => 2-C-Methyl-D-erythritol 2,4-cyclodiphosphate. 2-Phospho-4-(cytidine 5'-diphospho)-2-C-methyl-D-erythritol <=> 2-C-Methyl-D-erythritol 2,4-cyclodiphosphate + CMP (R05637, EC 4.6.1.12). Catalysed by 2-C-methyl-D-erythritol 2,4-cyclodiphosphate synthase: ispF (K0H60_05960).
6) 2-C-Methyl-D-erythritol 2,4-cyclodiphosphate => 1-Hydroxy-2-methyl-2-butenyl 4-diphosphate. 2-C-Methyl-D-erythritol 2,4-cyclodiphosphate + 2 Reduced ferredoxin <=> 1-Hydroxy-2-methyl-2-butenyl 4-diphosphate + H2O + 2 Oxidized ferredoxin (R08689, EC 1.17.7.1). Catalysed by (E)-4-hydroxy-3-methylbut-2-enyl-diphosphate synthase: ispG (K0H60_06570). Alternatively: 1-Hydroxy-2-methyl-2-butenyl 4-diphosphate + H2O + Oxidized flavodoxin <=> 2-C-Methyl-D-erythritol 2,4-cyclodiphosphate + Reduced flavodoxin (R10859, EC 1.17.7.3). Catalysed by (E)-4-hydroxy-3-methylbut-2-enyl-diphosphate synthase: ispG.
7) 1-Hydroxy-2-methyl-2-butenyl 4-diphosphate => Isopentenyl diphosphate. 1-Hydroxy-2-methyl-2-butenyl 4-diphosphate + 2 Reduced ferredoxin + 2 H+ <=> Isopentenyl diphosphate + 2 Oxidized ferredoxin + H2O (R05884, EC 1.17.7.4). Catalysed by 4-hydroxy-3-methylbut-2-en-1-yl diphosphate reductase: ispH (K0H60_15685).
8) Isopentenyl diphosphate <=> Dimethylallyl diphosphate. Reaction R01123. No gene is listed for this step.

C10-C20 isoprenoid biosynthesis, bacteria (module M00364, partly present):
1) Dimethylallyl diphosphate + Isopentenyl diphosphate => Geranyl diphosphate. Dimethylallyl diphosphate + Isopentenyl diphosphate <=> Diphosphate + Geranyl diphosphate (R01658, EC 2.5.1.1). Catalysed by farnesyl diphosphate synthase: ispA (K0H60_14615).
2) Geranyl diphosphate + Isopentenyl diphosphate => trans,trans-Farnesyl diphosphate. Geranyl diphosphate + Isopentenyl diphosphate <=> Diphosphate + trans,trans-Farnesyl diphosphate (R02003, EC 2.5.1.10). Catalysed by farnesyl diphosphate synthase: ispA.
3) trans,trans-Farnesyl diphosphate + Isopentenyl diphosphate => Geranylgeranyl diphosphate. Reaction R02061. No gene is listed for this step.

Further reactions:
- Acetyl-CoA <=> Acetoacetyl-CoA. 2 Acetyl-CoA <=> CoA + Acetoacetyl-CoA (R00238, EC 2.3.1.9). Catalysed by acetyl-CoA C-acetyltransferase: K0H60_13960.
- trans-Anhydromevalonate 5-phosphate => Isopentenyl phosphate. trans-Anhydromevalonate 5-phosphate <=> Isopentenyl phosphate + CO2 (R12895, EC 4.1.1.126). Catalysed by flavin prenyltransferase: K0H60_04250.
- 1-Hydroxy-2-methyl-2-butenyl 4-diphosphate => Dimethylallyl diphosphate. Dimethylallyl diphosphate + 2 Oxidized ferredoxin + H2O <=> 1-Hydroxy-2-methyl-2-butenyl 4-diphosphate + 2 Reduced ferredoxin + 2 H+ (R08210, EC 1.17.7.4). Catalysed by 4-hydroxy-3-methylbut-2-en-1-yl diphosphate reductase: ispH.
- trans,trans-Farnesyl diphosphate => di-trans,poly-cis-Undecaprenyl diphosphate. trans,trans-Farnesyl diphosphate + 8 Isopentenyl diphosphate <=> di-trans,poly-cis-Undecaprenyl diphosphate + 8 Diphosphate (R06447, EC 2.5.1.31). Catalysed by undecaprenyl diphosphate synthase: uppS (K0H60_14155).
- trans,trans-Farnesyl diphosphate => all-trans-Octaprenyl diphosphate. trans,trans-Farnesyl diphosphate + 5 Isopentenyl diphosphate <=> all-trans-Octaprenyl diphosphate + 5 Diphosphate (R09248, EC 2.5.1.90). Catalysed by octaprenyl-diphosphate synthase: ispB (K0H60_16155).

Compounds on the reference map, across all species:
Pyruvate; Acetyl-CoA; D-Glyceraldehyde 3-phosphate; Isopentenyl diphosphate; Dimethylallyl diphosphate; Acetoacetyl-CoA; Geranyl diphosphate; Geranylgeranyl diphosphate; (S)-3-Hydroxy-3-methylglutaryl-CoA; (R)-Mevalonate; trans,trans-Farnesyl diphosphate; (R)-5-Phosphomevalonate; (2E,6E)-Farnesol; (R)-5-Diphosphomevalonate; all-trans-Hexaprenyl diphosphate; cis-1,4-Polyisoprene; 2-trans,6-trans-Farnesal; all-trans-Nonaprenyl diphosphate; all-trans-Octaprenyl diphosphate; all-trans-Heptaprenyl diphosphate; Protein C-terminal S-farnesyl-L-cysteine; di-trans,poly-cis-Undecaprenyl diphosphate; Protein C-terminal S-farnesyl-L-cysteine methyl ester; Phytyl diphosphate; ditrans,polycis-Polyprenyl diphosphate; Polyprenol; 2-C-Methyl-D-erythritol 4-phosphate; 4-(Cytidine 5'-diphospho)-2-C-methyl-D-erythritol; 2-Phospho-4-(cytidine 5'-diphospho)-2-C-methyl-D-erythritol; 1-Deoxy-D-xylulose 5-phosphate; 2-C-Methyl-D-erythritol 2,4-cyclodiphosphate; 1-Hydroxy-2-methyl-2-butenyl 4-diphosphate; Isoprene; 2-cis,6-trans-Farnesyl diphosphate; all-trans-Decaprenyl diphosphate; trans,octacis-Decaprenyl diphosphate; Farnesylcysteine; 2-cis,6-cis-Farnesyl diphosphate; tritrans,heptacis-Undecaprenyl diphosphate; trans,polycis-Polyprenyl diphosphate; S-Farnesyl protein; trans,trans-Farnesyl phosphate; Isopentenyl phosphate; (R)-Mevalonate 3-phosphate; (R)-Mevalonate 3,5-bisphosphate; trans-Anhydromevalonate 5-phosphate

Related pathways:
- Glycolysis / Gluconeogenesis; Ubiquinone and other terpenoid-quinone biosynthesis; Cysteine and methionine metabolism
